A KEGG organism pathway
Organism: Schizosaccharomyces osmophilus (fission yeast) (Eukaryotes > Fungi > Ascomycetes > Schizosaccharomycetes)
Genes are placed on KEGG's reference pathway by orthology. The organism may not use every step.
Only part of this genome's gene assignments is listed here.

## Reaction sequence 1
1) Phosphatidylethanolamine => Phosphatidyl-N-methylethanolamine. S-Adenosyl-L-methionine + Phosphatidylethanolamine <=> S-Adenosyl-L-homocysteine + Phosphatidyl-N-methylethanolamine (R02056, EC 2.1.1.17). Catalysed by phosphatidylethanolamine/phosphatidyl-N-methylethanolamine N-methyltransferase: cho1 (SOMG_01397); phosphatidylethanolamine N-methyltransferase: cho2 (SOMG_00515).
2) Phosphatidyl-N-methylethanolamine => Phosphatidyl-N-dimethylethanolamine. S-Adenosyl-L-methionine + Phosphatidyl-N-methylethanolamine <=> S-Adenosyl-L-homocysteine + Phosphatidyl-N-dimethylethanolamine (R03424, EC 2.1.1.71). Catalysed by phosphatidylethanolamine/phosphatidyl-N-methylethanolamine N-methyltransferase: cho1.
3) Phosphatidyl-N-dimethylethanolamine => Phosphatidylcholine. S-Adenosyl-L-methionine + Phosphatidyl-N-dimethylethanolamine <=> S-Adenosyl-L-homocysteine + Phosphatidylcholine (R01320, EC 2.1.1.71). Catalysed by phosphatidylethanolamine/phosphatidyl-N-methylethanolamine N-methyltransferase: cho1.

## Reaction sequence 2
1) Phosphatidate => CDP-diacylglycerol. CTP + Phosphatidate <=> Diphosphate + CDP-diacylglycerol (R01799, EC 2.7.7.41). Catalysed by phosphatidate cytidylyltransferase: bbl1 (SOMG_00109).
2) CDP-diacylglycerol => Phosphatidylserine. CDP-diacylglycerol + L-Serine <=> CMP + Phosphatidylserine (R01800, EC 2.7.8.8). Catalysed by CDP-diacylglycerol---serine O-phosphatidyltransferase: pps1 (SOMG_02982).
3) Phosphatidylserine => Phosphatidylethanolamine. Phosphatidylserine <=> Phosphatidylethanolamine + CO2 (R02055, EC 4.1.1.65). Catalysed by phosphatidylserine decarboxylase: psd3 (SOMG_00259), psd1 (SOMG_01635), psd2 (SOMG_04706).

## Reaction sequence 3 (genes listed for only part of it)
1) Choline => Choline phosphate. ATP + Choline <=> ADP + Choline phosphate (R01021, EC 2.7.1.32). Catalysed by choline kinase: eki1 (SOMG_02787).
2) Choline phosphate => CDP-choline. CTP + Choline phosphate <=> Diphosphate + CDP-choline (R01890, EC 2.7.7.15). Catalysed by choline-phosphate cytidylyltransferase: pcy1 (SOMG_04110).
3) CDP-choline => Phosphatidylcholine. Reaction R01321.

## Reaction sequence 4 (genes listed for only part of it)
1) Ethanolamine => Ethanolamine phosphate. Reaction R01468.
2) Ethanolamine phosphate => CDP-ethanolamine. CTP + Ethanolamine phosphate <=> Diphosphate + CDP-ethanolamine (R02038, EC 2.7.7.14). Catalysed by ethanolamine-phosphate cytidylyltransferase: ect1 (SOMG_03055).
3) CDP-ethanolamine => Phosphatidylethanolamine. CDP-ethanolamine + 1,2-Diacyl-sn-glycerol <=> CMP + Phosphatidylethanolamine (R02057, EC 2.7.8.1). Catalysed by ethanolaminephosphotransferase: ept1 (SOMG_01834).

## Further reactions
Phosphatidylcholine => Phosphatidate. Phosphatidylcholine + H2O <=> Phosphatidate + Choline (R01310, EC 3.1.4.4). Catalysed by phospholipase D1/2: pld1 (SOMG_01584).
Phosphatidate => 1,2-Diacyl-sn-glycerol. Phosphatidate + H2O <=> 1,2-Diacyl-sn-glycerol + Orthophosphate (R02239, EC 3.1.3.4). Catalysed by phosphatidate phosphatase LPIN: ned1 (SOMG_03486).
1,2-Diacyl-sn-glycerol => Phosphatidate. CTP + 1,2-Diacyl-sn-glycerol <=> CDP + Phosphatidate (R09944, EC 2.7.1.174). Catalysed by diacylglycerol kinase (CTP): ptp4 (SOMG_01296).
Phosphatidylcholine => 1-Acyl-sn-glycero-3-phosphocholine. Phosphatidylcholine + H2O <=> 1-Acyl-sn-glycero-3-phosphocholine + Fatty acid (R01315, EC 3.1.1.4). Catalysed by TAG lipase / steryl ester hydrolase / phospholipase A2 / LPA acyltransferase: ptl3 (SOMG_01797).
1-Acyl-sn-glycero-3-phosphocholine => Phosphatidylcholine. Acyl-CoA + 1-Acyl-sn-glycero-3-phosphocholine <=> CoA + Phosphatidylcholine (R01318, EC 2.3.1.23). Catalysed by lysophospholipid acyltransferase: ale1 (SOMG_03923).
1-Acyl-sn-glycero-3-phosphocholine => sn-Glycero-3-phosphocholine. 1-Acyl-sn-glycero-3-phosphocholine + H2O <=> sn-Glycero-3-phosphocholine + Fatty acid (R02746, EC 3.1.1.5). Catalysed by lysophospholipid hydrolase: nte1 (SOMG_05100).
sn-Glycero-3-phosphocholine => sn-Glycerol 3-phosphate + Choline. sn-Glycero-3-phosphocholine + H2O <=> Choline + sn-Glycerol 3-phosphate (R01030, EC 3.1.4.46). Catalysed by glycerophosphodiester phosphodiesterase: gde1 (SOMG_00786).
sn-Glycerol 3-phosphate <=> Glycerone phosphate. sn-Glycerol 3-phosphate + NAD+ <=> Glycerone phosphate + NADH + H+ (R00842, EC 1.1.1.8). Catalysed by glycerol-3-phosphate dehydrogenase (NAD+): gpd1 (SOMG_00471), gpd2 (SOMG_02911).
Acylglycerone phosphate => 1-Acyl-sn-glycerol 3-phosphate. 1-Acyl-sn-glycerol 3-phosphate + NADP+ <=> Acylglycerone phosphate + NADPH + H+ (R02756, EC 1.1.1.101). Catalysed by 1-acylglycerone phosphate reductase: ayr1 (SOMG_02905).
1-Acyl-sn-glycerol 3-phosphate => Phosphatidate. Phosphatidate + CoA <=> 1-Acyl-sn-glycerol 3-phosphate + Acyl-CoA (R02241, EC 2.3.1.51). Catalysed by lysophosphatidate acyltransferase: slc1 (SOMG_03726); lysophospholipid acyltransferase: ale1; TAG lipase / steryl ester hydrolase / phospholipase A2 / LPA acyltransferase: ptl3; 1-acylglycerol-3-phosphate O-acyltransferase: vps66 (SOMG_02731).
sn-Glycerol 3-phosphate <=> Glycerone phosphate. sn-Glycerol 3-phosphate + FAD <=> Glycerone phosphate + FADH2 (R00848, EC 1.1.5.3). Catalysed by glycerol-3-phosphate dehydrogenase: gut2 (SOMG_00082).
sn-Glycerol 3-phosphate => 1-Acyl-sn-glycerol 3-phosphate. sn-Glycerol 3-phosphate + Acyl-CoA <=> 1-Acyl-sn-glycerol 3-phosphate + CoA (R00851, EC 2.3.1.15). Catalysed by glycerol-3-phosphate O-acyltransferase / dihydroxyacetone phosphate acyltransferase: sct1 (SOMG_00676).
2-Acyl-sn-glycero-3-phosphocholine => sn-Glycero-3-phosphocholine. 2-Acyl-sn-glycero-3-phosphocholine + H2O <=> sn-Glycero-3-phosphocholine + Fatty acid (R02747, EC 3.1.1.5). Catalysed by lysophospholipid hydrolase: nte1.
Phosphatidylethanolamine => Phosphatidate. Phosphatidylethanolamine + H2O <=> Ethanolamine + Phosphatidate (R02051, EC 3.1.4.4). Catalysed by phospholipase D1/2: pld1.
Phosphatidylethanolamine => 1-Acyl-sn-glycero-3-phosphoethanolamine. Phosphatidylethanolamine + H2O <=> 1-Acyl-sn-glycero-3-phosphoethanolamine + Fatty acid (R02053, EC 3.1.1.4). Catalysed by TAG lipase / steryl ester hydrolase / phospholipase A2 / LPA acyltransferase: ptl3.
1-Acyl-sn-glycero-3-phosphoethanolamine => sn-Glycero-3-phosphoethanolamine. 1-Acyl-sn-glycero-3-phosphoethanolamine + H2O <=> Fatty acid + sn-Glycero-3-phosphoethanolamine (R03416, EC 3.1.1.5). Catalysed by lysophospholipid hydrolase: nte1.
sn-Glycero-3-phosphoethanolamine => Ethanolamine + sn-Glycerol 3-phosphate. sn-Glycero-3-phosphoethanolamine + H2O <=> Ethanolamine + sn-Glycerol 3-phosphate (R01470, EC 3.1.4.46). Catalysed by glycerophosphodiester phosphodiesterase: gde1.
1-Acyl-sn-glycero-3-phosphoethanolamine => Phosphatidylethanolamine. Phosphatidylethanolamine + CoA <=> 1-Acyl-sn-glycero-3-phosphoethanolamine + Acyl-CoA (R04480, EC 2.3.1.23). Catalysed by lysophospholipid acyltransferase: ale1.
2-Acyl-sn-glycero-3-phosphoethanolamine => sn-Glycero-3-phosphoethanolamine. 2-Acyl-sn-glycero-3-phosphoethanolamine + H2O <=> Fatty acid + sn-Glycero-3-phosphoethanolamine (R03417, EC 3.1.1.5). Catalysed by lysophospholipid hydrolase: nte1.
CDP-diacylglycerol => Phosphatidylglycerophosphate. CDP-diacylglycerol + sn-Glycerol 3-phosphate <=> CMP + Phosphatidylglycerophosphate (R01801, EC 2.7.8.5). Catalysed by CDP-diacylglycerol---glycerol-3-phosphate 3-phosphatidyltransferase: pgs1 (SOMG_03215).
Phosphatidylglycerophosphate => Phosphatidylglycerol. Phosphatidylglycerophosphate + H2O <=> Phosphatidylglycerol + Orthophosphate (R02029, EC 3.1.3.27). Catalysed by phosphatidylglycerophosphatase: gep4 (SOMG_04522).
Phosphatidylglycerol => 1,2-Diacyl-sn-glycerol + 1,2-Diacyl-sn-glycerol. Phosphatidylglycerol + H2O <=> 1,2-Diacyl-sn-glycerol + sn-Glycerol 3-phosphate (R02027, EC 3.1.4.-). Catalysed by phosphatidylglycerol phospholipase C: pgc1 (SOMG_02402).
Cardiolipin => Monolysocardiolipin. Cardiolipin + H2O <=> Monolysocardiolipin + Fatty acid (R09038, EC 3.1.1.-). Catalysed by cardiolipin-specific phospholipase: cld1 (SOMG_00816).
CDP-diacylglycerol => 1-Phosphatidyl-D-myo-inositol. CDP-diacylglycerol + myo-Inositol <=> CMP + 1-Phosphatidyl-D-myo-inositol (R01802, EC 2.7.8.11). Catalysed by CDP-diacylglycerol--inositol 3-phosphatidyltransferase: pis1 (SOMG_01552).
1-Acylglycerophosphoinositol => 1-Phosphatidyl-D-myo-inositol. Acyl-CoA + 1-Acylglycerophosphoinositol <=> CoA + 1-Phosphatidyl-D-myo-inositol (R09034, EC 2.3.1.-). Catalysed by lysophospholipid acyltransferase: ale1.
1-Acyl-sn-glycero-3-phosphoserine => Phosphatidylserine. Acyl-CoA + 1-Acyl-sn-glycero-3-phosphoserine <=> CoA + Phosphatidylserine (R09035, EC 2.3.1.-). Catalysed by lysophospholipid acyltransferase: ale1.
1-Acyl-sn-glycero-3-phosphoglycerol => Phosphatidylglycerol. Acyl-CoA + 1-Acyl-sn-glycero-3-phosphoglycerol <=> CoA + Phosphatidylglycerol (R09036, EC 2.3.1.-). Catalysed by lysophospholipid acyltransferase: ale1.

## Other genes on the map
plb2 (SOMG_00265): lysophospholipase [K13333; EC 3.1.1.5]
plb3 (SOMG_01793): lysophospholipase [K13333; EC 3.1.1.5]
plb1 (SOMG_01796): lysophospholipase [K13333; EC 3.1.1.5]

The pathway described above: Glycerophospholipid metabolism - Schizosaccharomyces osmophilus (fission yeast)
KEGG pathway som00564
Class: Metabolism > Lipid metabolism

## Modules complete in this genome
Phosphatidylcholine (PC) biosynthesis, PE => PC (M00091)
Phosphatidylethanolamine (PE) biosynthesis, PA => PS => PE (M00093)
